Mismatch repair - Methanosalsum zhilinae
KEGG pathway mzh03430
Organism: Methanosalsum zhilinae (Prokaryotes > Archaea > Methanobacteriota > Methanosalsum)
The steps and any description are KEGG's general ones. This genome's genes are matched to them by orthology.
Class: Genetic Information Processing > Replication and repair

## Genes
Mzhil_1942: DNA mismatch repair protein MutS [K03555]
Mzhil_0094: DNA mismatch repair protein MutS domain protein [K07456]
Mzhil_1941: DNA mismatch repair protein MutL [K03572]
Mzhil_1299: UvrD/REP helicase [K03657; EC 5.6.2.4]
Mzhil_0114: UvrD/REP helicase [K03657; EC 5.6.2.4]
Mzhil_1802: exodeoxyribonuclease VII, large subunit [K03601; EC 3.1.11.6]
Mzhil_1801: exodeoxyribonuclease VII, small subunit [K03602; EC 3.1.11.6]
Mzhil_0679: phosphoesterase DHHA1 [K07462; EC 3.1.-.-]
Mzhil_1411: phosphoesterase RecJ domain protein [K07462; EC 3.1.-.-]
Mzhil_1746: phosphoesterase RecJ domain protein [K07462; EC 3.1.-.-]
Mzhil_0955: Exonuclease RNase T and DNA polymerase III [K02342; EC 2.7.7.7]
Mzhil_1678: proliferating cell nuclear antigen PcnA [K04802]
Mzhil_0023: nucleic acid binding OB-fold tRNA/helicase-type [K07466]
Mzhil_0867: DNA ligase I, ATP-dependent Dnl1 [K10747; EC 6.5.1.1, 6.5.1.6, 6.5.1.7]
